Threonine biosynthesis in Koleobacter methoxysyntrophicus NRmbB1

Genome GCF_017301615.1 (Clostridia); 2 of 3 orthologous groups present.

- ThrB, Homoserine kinase (COG0083; EC 2.7.1.39): H0A61_RS10730 (WP_206707104.1, 299 aa)
  L-homoserine + ATP = O-phospho-L-homoserine + ADP + H(+)
- ThrC, Threonine synthase (COG0498; EC 4.2.3.1): H0A61_RS03730 (WP_206708636.1, 330 aa), H0A61_RS10725 (WP_206709402.1, 348 aa)
  O-phospho-L-homoserine + H2O = L-threonine + phosphate
Not found in this genome: SrkA (COG2334)
